EMBL GEMs Deinococcus marmoris DSM 12784: Sulfur metabolism
Organism: Deinococcus marmoris DSM 12784
3 reactions and 2 genes.
The model file names no subsystems; reactions are grouped by the subsystem or pathway that their identifiers have in BiGG, VMH, KEGG or MetaCyc, so a group may be only a fragment of its pathway.

1. Adenosine 5'-phosphosulfate reductase; (APSR), EC 1.8.4.10
   Adenosine 5'-phosphosulfate + Reduced thioredoxin -> AMP + 2 H+ + Sulfite + Oxidized thioredoxin  (cytosol)
   Genes: WP_029480056.1

2. FMNH2 dependent monooxygenase (FDMOtau)
   Reduced FMN + O2 + Taurine -> Aminoacetaldehyde + FMN + H+ + H2O + Sulfite  (cytosol)
   Genes: WP_029479904.1

3. Metanesulfonate reductase  NADPH2 (MSULR), EC 1.8.2.2
   3 H2O + 3 Nicotinamide adenine dinucleotide phosphate + Methanethiol <-> 4 H+ + Methanesulfonate + 3 Nicotinamide adenine dinucleotide phosphate - reduced  (cytosol)

Genes: WP_029480056.1, WP_029479904.1